1229621.4 (emmamglass/ProbioticsAndWomensHealth): Thiamine metabolism
Organism: Anaerostipes rhamnosivorans
10 reactions and 9 genes.
The model file names no subsystems; reactions are grouped by the subsystem or pathway that their identifiers have in BiGG, VMH, KEGG or MetaCyc, so a group may be only a fragment of its pathway.
Identifiers like arf:AR1Y2_1587 are KEGG genes, often of other species, which seem to stand in for this genome's matching genes.

1. 1-Deoxy-D-Xylulose-5-Phosphate Synthase (rxn27845_c), EC 2.2.1.7
   Pyruvate + H+ + Glyceraldehyde3-phosphate -> 1-deoxy-D-xylulose5-phosphate + CO2  (cytosol)
   Genes: arf:AR1Y2_1587

2. 2-(2-carboxy-4-methylthiazol-5-yl)ethyl phosphate isomerase (rxn16823_c), EC 5.3.99.10
   (2R,5Z)-4-methyl-5-[2-(phosphonatooxy)ethylidene]-2,5-dihydro-1,3-thiazole-2-carboxylate -> 2-(2-Carboxy-4-methylthiazol-5-yl)ethyl phosphate  (cytosol)
   Genes: arf:AR1Y2_1227

3. Hydroxyethylthiazole Kinase (rxn31983_c), EC 2.7.1.50
   4-Methyl-5--2-hydroxyethyl-thiazole + ATP <-> 4-Methyl-5--2-phosphoethyl-thiazole + ADP + H+  (cytosol)
   Genes: arf:AR1Y2_2140

4. Tmp-Ppase (rxn29006_c), EC 2.5.1.3
   4-Amino-2-methyl-5-diphosphomethylpyrimidine + H+ + 4-Methyl-5--2-phosphoethyl-thiazole <-> PPi + Thiamine phosphate  (cytosol)
   Genes: arf:AR1Y2_2139

5. ATP:thiamin-phosphate phosphotransferase (rxn38718_c), EC 2.7.4.16
   Thiamine phosphate + ATP -> ADP + TPP  (cytosol)
   Genes: mthr:MSTHT_1865

6. Thiamine Pyrophosphokinase (rxn32226_c), EC 2.7.6.2
   Thiamin + ATP <-> TPP + AMP + H+  (cytosol)
   Genes: arf:AR1Y2_2545

7. Thiamin Diphosphate Phosphohydrolase (rxn31790_c), EC 3.6.1.15
   H2O + TPP <-> Phosphate + H+ + Thiamine phosphate  (cytosol)
   Genes: psuu:Psuf_007680 or arf:AR1Y2_2546

8. Rxnqt-4191.D (rxn33098_c), EC 3.1.3.-, 3.1.3.100, 3.1.3.2
   H2O + Thiamine phosphate -> Phosphate + H+ + Thiamin  (cytosol)
   Genes: psuu:Psuf_007680 or arf:AR1Y2_2546

9. Hydroxymethylpyrimidine Kinase (Phosphorylating) (rxn28046_c), EC 2.7.1.49
   Toxopyrimidine + ATP <-> ADP + H+ + 4-Amino-5-phosphomethyl-2-methylpyrimidine  (cytosol)
   Genes: arf:AR1Y2_2138

10. Hydroxymethylpyrimidine Phosphokinase (rxn28109_c), EC 2.7.4.7
   4-Amino-5-phosphomethyl-2-methylpyrimidine + ATP <-> ADP + 4-Amino-2-methyl-5-diphosphomethylpyrimidine  (cytosol)
   Genes: arf:AR1Y2_2138